CDP-diacylglycerol biosynthesis in Neisseria bacilliformis ATCC BAA-1200

Class: Phospholipid metabolism. Proteins placed by automatic annotation (unreviewed entries).

Sub-pathway: CDP-diacylglycerol from sn-glycerol 3-phosphate
Step 2 of 3: 1-acylglycerol-3-phosphate O-acyltransferase (EC 2.3.1.51). Genes: plsC3 (HMPREF9123_0852, F2BAU8)
  a 1-acyl-sn-glycero-3-phosphate + an acyl-CoA = a 1,2-diacyl-sn-glycero-3-phosphate + CoA [RHEA:19709]
Step 3 of 3: phosphatidate cytidylyltransferase (EC 2.7.7.41). Genes: cdsA (HMPREF9123_1192, F2BBT7), cdsA2 (HMPREF9123_1997, F2BE41)
  a 1,2-diacyl-sn-glycero-3-phosphate + CTP + H(+) = a CDP-1,2-diacyl-sn-glycerol + diphosphate [RHEA:16229]
